gibberellin biosynthesis III (early C-13 hydroxylation)

Organism: Zea mays NC350
Source: MaizeGDB_E2P2_NC350 E2P2 pathway table (computationally predicted pathway/genome database)

Identifier: PWY-5035
Pathway class: Gibberellin biosynthesis
Linked pathways: gibberellin A12 -> gibberellin A12 biosynthesis
Evidence in the reference record: experimental

Summary (from the reference record of this pathway):
General Information: At the time of this review, 136 fully characterized gibberellins (starting with GA1 [PMID 5638147]) have been identified in more than a hundred vascular plant species, seven bacteria and seven fungi [PMID 11986764]. Of these gibberellins only a few have biological activity. Many of the GAs identified early in the history of the discovery of these hormones are the ones which possess the highest biological activity. These include GA1, GA3, GA4, GA5, GA6 and GA7. GA1 is the most active GA for stem elongation in Zea mays and Pisum sativum, while GA4 is the most active GA in Cucurbitaceae and in Arabidopsis thaliana. GA3 (gibberellic acid), on the other hand, has been identified in more than 40 plants and is the major GA in the fungus Gibberella fujikuroi. GA3 is used commercially to promote seed germination, stem elongation and fruit growth. In Lolium, GA5 and GA6 have been shown to enhance flowering, whilst GA1 and GA4 enhanced stem elongation [PMID 12475622]. Gibberellins are diterpenes which, in higher plants, are synthesized in the plastids from glyceraldehyde-3-phosphate and pyruvate via the isopentenyl diphosphate (IPP). They all have either 19 or 20 carbon units grouped into either four or five ring systems (see C20 skeleton and C19 skeleton, respectively). The fifth ring is a lactone ring. GAs containing a tetracyclic ent-gibberellane structure (C20 skeleton) are called C20-GAs, whereas GAs containing a pentacyclic 20-nor-ent-gibberellane structure (C19 skeleton) are called C19-GAs. C20-GAs do not usually have biological activity but can be metabolized to active C19-GAs (note that not all C19-GAs are bioactive). Gibberellins are believed to be synthesized in young tissues of the shoot and also the developing seed. It is uncertain whether young root tissues also produce gibberellins. There is also some evidence that leaves may be the source of some biosynthesis.Active gibberellins show many physiological effects, each depending on the type of gibberellin present as well as the species of plant. Some of the physiological processes stimulated by gibberellins are: i) stimulation of stem elongation by stimulating cell division and elongation, ii) stimulation of bolting/flowering in response to long days, iii) interruption of seed dormancy in plants requiring stratification or light to induce germination, iv) stimulation of enzyme production (α-amylases) in germinating cereal grains for mobilization of seed reserves, v) induction of maleness in dioecious flowers (sex expression), vi) parthenocarpic (seedless) fruit development, and vii) delay of senescence in leaves and citrus fruits. Certain commercial chemicals which are used to stunt growth do so in part because they block the synthesis of gibberellins. Some of these chemicals are phosphon D, amo-1618, cycocel, ancymidol and paclobutrazol (more inhibitors of GA biosynthesis can be found in ). During active growth, the plant will maintain gibberellin homeostasis by metabolizing most gibberellins by rapid hydroxylation to inactive conjugates. Active gibberellin A3 is degraded much slower which helps to explain the symptoms observed in the disease bakanae caused by the rice pathogen Gibberella fujikuroi. This pathogen produces large amounts of GA3 which it secretes. Inactive conjugates might be stored or translocated via the phloem and xylem before their release (activation) at the proper time and in the proper tissue. This Pathway: GA12, the first true gibberellin is synthesized in plastids (see gibberellin A12 biosynthesis). It is then further oxidized in the cytosol to a wide range of gibberellins. Depending on the sequence of hydroxylation at the 3β- and 13-positions, parallel pathways branch from GA12 to the C19-GAs, the number and prevalence of these branch pathways varying from species to species. The presence of the early 13-hydroxylation branch pathway, a pathway originating from GA12 via GA53 and leading to the hydroxylated C19 GA1 has been demonstrated in many species including maize, rice, pea and Arabidopsis thaliana [PMID 10557253, 11117879, 9154988, 7630935]. Enzymes: The reactions of this pathway are catalyzed by 2-oxoglutarate-dependent dioxygenases. The first step of this pathway is performed by a gibberellin 13-hydroxylase which to date has not been identified in any of the plant species studied. This elusive enzyme allows for the conversion of GA12 to GA53. The following enzyme of this pathway, gibberellin 20-oxidase, catalyzes the removal of C-20, thereby forming the C19-skeleton in GA20. This enzyme performs the sequential oxidation of C-20 to the alcohol and aldehyde, followed by the removal of the C atom through formation of the 4, 10-lactone ring. The alcohol intermediate (GA44) must be in its open lactone form (free alcohol) to be catalyzed by the enzyme. It is however extracted from plants in its closed δ-lactone form (GIBBERELLIN-44) which is no longer oxidized by GA20-oxidases. Although it is not certain whether this form occurs naturally in planta or is an artifact of the extraction procedure, it is interesting to note that spinach cell-free extracts contain an enzyme able to catalyze the conversion of the δ-lactone form to its free alcohol form. Additional oxidation reactions leading to the formation of growth-active GAs such as GA1 are performed by gibberellin 3-oxidases which, depending on the species, are varyingly regiospecific.

Reactions in order:
1. gibberellin A12 + a reduced [NADPH-hemoprotein reductase] + dioxygen => gibberellin A53 + an oxidized [NADPH-hemoprotein reductase] + H2O (EC 1.14.14; RXN1F-143)
   no enzyme is linked to this step in the database
2. gibberellin A53 + 2-oxoglutarate + dioxygen => gibberellin44 (open lactone form) + CO2 + succinate (EC 1.14.11; RXN1F-167)
   no enzyme is linked to this step in the database
3. gibberellin44 (open lactone form) + 2-oxoglutarate + dioxygen => H2O + gibberellin A19 + succinate + CO2 (EC 1.14.11.12; RXN1F-168)
   enzyme: gibberellin-44 dioxygenase, encoded by Zm00036ab067110, Zm00036ab070850, Zm00036ab082170, Zm00036ab120220, Zm00036ab149760, Zm00036ab224390, Zm00036ab377130
4. gibberellin A19 + 2-oxoglutarate + dioxygen => H+ + gibberellin A20 + 2 CO2 + succinate (EC 1.14.11; RXN1F-169)
   no enzyme is linked to this step in the database
5. gibberellin A20 + 2-oxoglutarate + dioxygen => gibberellin A1 + succinate + CO2 (EC 1.14.11.15; RXN1F-170)
   enzyme: gibberellin 3beta-dioxygenase, encoded by Zm00036ab082170, Zm00036ab125500, Zm00036ab291770
6. gibberellin A19 + 2-oxoglutarate + dioxygen => H+ + gibberellin A17 + succinate + CO2 (EC 1.14.11; RXN1F-101)
   no enzyme is linked to this step in the database
   follows step 3
7. H+ + gibberellin44 (open lactone form) + 2-oxoglutarate + dioxygen => gibberellin A38 + succinate + CO2 + H2O (EC 1.14.11; RXN-6524)
   no enzyme is linked to this step in the database
   follows step 2

Genes (9): Zm00036ab067110, Zm00036ab070850, Zm00036ab082170, Zm00036ab120220, Zm00036ab149760, Zm00036ab224390, Zm00036ab377130, Zm00036ab125500, Zm00036ab291770
